Lipoprotein biosynthesis (diacylglyceryl transfer) in Rhodococcus equi 103S

Class: Protein modification. Proteins placed by automatic annotation (unreviewed entries).

Member: phosphatidylglycerol--prolipoprotein diacylglyceryl transferase (EC 2.5.1.145). Genes: lgt (REQ_25360, A0A3S5Y7N1)
  L-cysteinyl-[prolipoprotein] + a 1,2-diacyl-sn-glycero-3-phospho-(1'-sn-glycerol) = an S-1,2-diacyl-sn-glyceryl-L-cysteinyl-[prolipoprotein] + sn-glycerol 1-phosphate + H(+) [RHEA:56712]
